Amino acid metabolism > biosynthesis > glutamate family > glutamate-derived amino acids > ornithine
Prasinoderma coloniale, MapMan bin assignment (PLAZA 5.0)

Identifier: 4.1.1.1.1
Parent bin: Amino acid metabolism > biosynthesis > glutamate family > glutamate-derived amino acids
Child terms with annotated genes: Amino acid metabolism > biosynthesis > glutamate family > glutamate-derived amino acids > ornithine > N-acetylglutamate synthase (1); Amino acid metabolism > biosynthesis > glutamate family > glutamate-derived amino acids > ornithine > N-acetylglutamate kinase (1); Amino acid metabolism > biosynthesis > glutamate family > glutamate-derived amino acids > ornithine > N-acetylglutamate-5-phosphate reductase (1); Amino acid metabolism > biosynthesis > glutamate family > glutamate-derived amino acids > ornithine > N2-acetylornithine aminotransferase (1); Amino acid metabolism > biosynthesis > glutamate family > glutamate-derived amino acids > ornithine > N2-acetylornithine:glutamate acetyltransferase (1)

Amino acid metabolism > biosynthesis > glutamate family > glutamate-derived amino acids > ornithine > N-acetylglutamate synthase (1):
PRCOL_00005931

Amino acid metabolism > biosynthesis > glutamate family > glutamate-derived amino acids > ornithine > N-acetylglutamate kinase (1):
- PRCOL_00003640

Amino acid metabolism > biosynthesis > glutamate family > glutamate-derived amino acids > ornithine > N-acetylglutamate-5-phosphate reductase (1):
- PRCOL_00005741

Amino acid metabolism > biosynthesis > glutamate family > glutamate-derived amino acids > ornithine > N2-acetylornithine aminotransferase (1):
- PRCOL_00003424

Amino acid metabolism > biosynthesis > glutamate family > glutamate-derived amino acids > ornithine > N2-acetylornithine:glutamate acetyltransferase (1):
PRCOL_00001324
